MapMan bin: RNA processing > organelle machinery > plastidial mRNA stabilisation > ribonucleoprotein (CP33a)
Species: Triticum turgidum
Database: MapMan bin assignment (PLAZA 5.0)
Identifier: 16.11.2.3
Parent bin: RNA processing > organelle machinery > plastidial mRNA stabilisation

Genes assigned to this bin (2):
- TRITD2Bv1G122870
- TRITD2Av1G135390
